EMBL GEMs Aureimonas frigidaquae JCM 14755: Carbohydrates and related molecules
Organism: Aureimonas frigidaquae JCM 14755
10 reactions and 6 genes.
The model file names no subsystems; reactions are grouped by the subsystem or pathway that their identifiers have in BiGG, VMH, KEGG or MetaCyc, so a group may be only a fragment of its pathway.

reaction | equation | compartment | EC | gene rule | PMID
ALDD3: Aldehyde dehydrogenase  propanal  NAD | H2O + NAD+ + Propanal => 2 H+ + NADH + Propionate (n-C3:0) | cytosol | - | WP_062229185.1 | -
ALDD31_1: Aldehyde dehydrogenase  aminoacetaldehyde  NAD | H2O + NAD+ + Aminoacetaldehyde => Glycine + H+ + NADH | cytosol | - | WP_062229185.1 | -
ALDD6: Aldehyde dehydrogenase  hexanal  NAD | H2O + NAD+ + Hexanal => 2 H+ + Hexanoate (n-C6:0) + NADH | cytosol | 1.2.1.3, 1.2.1.36, 1.2.1.48 | WP_062229185.1 | -
ARABRr: Arabinose reductase | L-Arabinose + H+ + NADPH <=> NADP+ + L Arabinitol | cytosol | 1.1.1.2, 1.1.1.21 | WP_062228364.1 | -
GALCTD_1: Galactarate dehydratase | D Galactarate => H2O + 5 Dehydro 4 deoxy D glucarate | cytosol | 4.2.1.42 | WP_062226409.1 | -
GLCRAL_1: 5 dehydro 4 deoxyglucarate aldolase | 5 Dehydro 4 deoxy D glucarate => Pyruvate + 2 Hydroxy 3 oxopropanoate | cytosol | 4.1.2.20 | - | -
HOXPRx: 2 hydroxy 3 oxopropionate reductase  NAD | (R)-Glycerate + NAD+ <=> H+ + NADH + 2 Hydroxy 3 oxopropanoate | cytosol | 1.1.1, 1.1.1.60 | WP_062226251.1 | -
GNKr: Gluconokinase | ATP + D Gluconate => 6-Phospho-D-gluconate + ADP + H+ | cytosol | 2.7.1.12 | WP_083508040.1 | -
INSCR: Inositol catabolic reactions  lumped | ATP + 2-Inosose => ADP + Dihydroxyacetone phosphate + 2 H+ + Malonate semialdehyde | cytosol | - | - | -
TARTDC: Tartrate decarboxylase | H+ + L-tartrate => CO2 + (R)-Glycerate | cytosol | 4.1.1.73 | WP_062227940.1 | -